Other types of O-glycan biosynthesis - Vollenhovia emeryi
KEGG pathway vem00514
Organism: Vollenhovia emeryi (Eukaryotes > Animals > Insects > Hymenoptera)
Projected from a reference pathway through KEGG orthologs, so not all of it need apply to this organism.
Class: Metabolism > Glycan biosynthesis and metabolism

O-linked glycosylation is the attachment of monosaccharides to the hydroxyl groups of amino acids, mostly serine and threonine, and is found in eukaryotes, archaea and bacteria. O-glycans exhibit diverse types of modifications where the innermost monosaccharide is N-acetylgalactosamine (map00512), mannose in mammals (map00515), and others (this map) including N-acetylglucosamine, fucose, glucose, galactose, mannose in yeast and arabinose in plants.

## Reactions
* UDP-alpha-D-galactose + Procollagen 5-hydroxy-L-lysine <=> UDP + 5-(D-Galactosyloxy)-L-lysine-procollagen (R03380, EC 2.4.1.50). Catalysed by collagen beta-1,O-galactosyltransferase: 105567313.
* UDP-N-acetyl-D-galactosamine + [Protein]-L-serine <=> UDP + Tn antigen (R05907, EC 2.4.1.41). Catalysed by polypeptide N-acetylgalactosaminyltransferase: Pgant1 (105559088), Pgant7 (105567049), Pgant2 (105568143), Pgant35A (105569414).
* UDP-D-galactose + Tn antigen <=> UDP + Thomsen-Friedenreich antigen (R05908, EC 2.4.1.122). Catalysed by glycoprotein-N-acetylgalactosamine 3-beta-galactosyltransferase: 105560593.
* Dolichyl phosphate D-mannose + [Protein]-L-serine <=> Dolichyl phosphate + G13027 (R07620, EC 2.4.1.109). Catalysed by dolichyl-phosphate-mannose-protein mannosyltransferase: twisted (105557377).
* UDP-D-xylose + G13051 <=> UDP + G03532 (R09290, EC 2.4.2.42). Catalysed by UDP-D-xylose:beta-D-glucoside alpha-1,3-D-xylosyltransferase: shams (105561196).
* UDP-N-acetyl-D-glucosamine + G13052 <=> UDP + G13053 (R09296, EC 2.4.1.222). Catalysed by fringe: fng (105562750).
* UDP-N-acetyl-D-glucosamine + [Protein]-L-serine <=> UDP + G12573 (R09304, EC 2.4.1.255). Catalysed by protein O-GlcNAc transferase: sxc (105558008); EGF domain-specific O-GlcNAc transferase: Eogt (105569184).
* UDP-D-glucose + [Protein]-L-serine <=> UDP + G13051 (R09315, EC 2.4.1.376). Catalysed by EGF-domain serine glucosyl/xylosyltransferase: 105566276.
* UDP-D-glucose + G13052 <=> UDP + G10981 (R09316, EC 2.4.1.-). Catalysed by UDP-glucose:O-linked fucose beta-1,3-glucosyltransferase: 105559649.
* UDP-D-glucuronate + Thomsen-Friedenreich antigen <=> UDP + Glucuronylated core 1 glycans (linear) (R12482, EC 2.4.1.135). Catalysed by beta-1,3-glucuronyltransferase P: GlcAT-P (105563133).
* UDP-D-xylose + G03532 <=> UDP + G10913 (R12637, EC 2.4.2.62). Catalysed by xylosyl alpha-1,3-xylosyltransferase: Xxylt (105569072).

## Other genes on the map
* FucTB (105557760): peptide-O-fucosyltransferase [K09669; EC 2.4.1.221]
